EMBL GEMs Porphyrobacter donghaensis DSM 16220: Methionine Metabolism
Organism: Porphyrobacter donghaensis DSM 16220
12 reactions and 14 genes.
The model file names no subsystems; reactions are grouped by the subsystem or pathway that their identifiers have in BiGG, VMH, KEGG or MetaCyc, so a group may be only a fragment of its pathway.

1. Adenosylhomocysteinase (AHCi), EC 3.3.1.1
   S-Adenosyl-L-homocysteine + H2O <=> Adenosine + L-Homocysteine  (cytosol)
   Genes: WP_086608344.1

2. Methionine synthase (METS), EC 2.1.1.13
   5-Methyltetrahydrofolate + L-Homocysteine => H+ + L-Methionine + 5,6,7,8-Tetrahydrofolate  (cytosol)
   Genes: WP_086608625.1

3. Methionine adenosyltransferase (METAT), EC 2.5.1.6
   ATP + H2O + L-Methionine => S-Adenosyl-L-methionine + Phosphate + Diphosphate  (cytosol)
   Genes: WP_086606988.1

4. Methionine g lyase (METGL), EC 4.4.1.11
   H2O + L-Methionine => 2-Oxobutanoate + Ammonium + Methanethiol  (cytosol)
   Genes: WP_086607151.1

5. Methionine oxidation (spontaneous) (METOX1s)
   Hydrogen peroxide + L-Methionine => H2O + L-Methionine Sulfoxide  (cytosol)
   Genes: none (spontaneous)

6. L-methionine-S-oxide reductase (METSOXR1), EC 1.8.4.14
   L-Methionine Sulfoxide + Reduced thioredoxin => H2O + L-Methionine + Oxidized thioredoxin  (cytosol)
   Genes: WP_086606814.1 or (WP_086606474.1 and WP_086608445.1) or (WP_086606474.1 and WP_086608925.1)

7. Methionine oxidation 2 (spontaneous) (METOX2s)
   Hydrogen peroxide + L-Methionine => H2O + L-methionine-R-sulfoxide  (cytosol)
   Genes: none (spontaneous)

8. L-methionine-R-sulfoxide reductase (METSOXR2), EC 1.8.4.14
   L-methionine-R-sulfoxide + Reduced thioredoxin => H2O + L-Methionine + Oxidized thioredoxin  (cytosol)
   Genes: WP_086606814.1 or WP_086607362.1 or (WP_086606830.1 and WP_086608445.1) or (WP_086606830.1 and WP_086608925.1) or (WP_086607362.1 and WP_086608445.1) or (WP_086607362.1 and WP_086608925.1)

9. METS (METS_1), EC 2.1.1.13
   5-Methyltetrahydrofolate + L-Homocysteine => L-Methionine + 5,6,7,8-Tetrahydrofolate  (cytosol)
   Genes: WP_086608625.1

10. Homoserine O trans acetylase (HSERTA), EC 2.3.1.31
   Acetyl-CoA + L-Homoserine <=> CoA + O Acetyl L homoserine  (cytosol)
   Genes: WP_086607367.1 or WP_086607615.1 or (WP_086607366.1 and WP_086607367.1)

11. Metb1 (METB1), EC 2.5.1.48
   L-Cysteine + O Acetyl L homoserine => Acetate + L-Cystathionine + H+  (cytosol)

12. Cystathionine b-lyase (CYSTL), EC 4.4.1.8
   L-Cystathionine + H2O => L-Homocysteine + Ammonium + Pyruvate  (cytosol)
   Genes: WP_086607970.1